Organism: Nannizzia gypsea CBS 118893. Proteins placed by automatic annotation (unreviewed entries).

Sub-pathway: acetoacetyl-CoA from succinyl-CoA
Step 1 of 1: 3-oxoacid CoA-transferase (EC 2.8.3.5). Genes: MGYG_00483 (E5QZX9)
  a 3-oxo acid + succinyl-CoA = a 3-oxoacyl-CoA + succinate [RHEA:24564]

Pathway: succinyl-CoA degradation (ketone metabolism) in Nannizzia gypsea CBS 118893.
